long-chain fatty acid activation

Organism: Zea mays CML103
Source: MaizeGDB_E2P2_CML103 E2P2 pathway table (computationally predicted pathway/genome database)

Identifier: PWY-5143
Synonyms: long-chain acyl-CoA synthetase pathway
Pathway class: Metabolite Activation; Fatty Acid and Lipid Biosynthesis
Evidence in the reference record: experimental

Summary (from the reference record of this pathway):
Acyl-CoA synthetases (ACS) are important in intracellular movements of fatty acids. Intracellular membranes are generally barriers of acyl-CoAs, thus fatty acid transport involves the generation of free fatty acids and subsequent activation to acyl-CoAs after crossing the membrane. Acyl-CoAs are substrates for the biosynthesis of seed storage lipids, membrane lipids, wax, cutin and suberin. In plant cells, ACS activity has been detected in plastids, oil bodies, peroxisomes, mitochondria, and the ER. The Arabidopsis genome has nine functional genes encoding acyl-CoA synthetase[PMID 12177484]. Genetic and biochemical evidence have sorted physiological roles for some of them. The plastidial LACS9 contributes to the activation of de novo synthesized fatty acids during their exporting from the chloroplast[PMID 12177483]. LACS6 and LACS7 are peroxisome-localized and are involved in fatty acids beta-oxidation (fatty acid β-oxidation II (peroxisome)) in the peroxisome[PMID 12366803]. LACS2 is required for cutin biosynthesis (cutin biosynthesis). LACS2 was shown to activate the cutin monomer 16-hydroxypalmitate[PMID 14973169]. The resulted 16-hydroxypalmitoyl-CoA is a substrate for the second hydroxylation to yield another cutin monomer 10,16-dihydroxypalmitate.

Steps:
1. a long-chain fatty acid + coenzyme A + ATP => a long-chain fatty acyl-CoA + diphosphate + AMP (EC 6.2.1.3; RXN-7904)
   enzyme: long-chain-fatty-acid--CoA ligase, encoded by Zm00021ab083160, Zm00021ab093880, Zm00021ab119360, Zm00021ab153930, Zm00021ab158580, Zm00021ab158690, Zm00021ab159970, Zm00021ab198490, Zm00021ab199360, Zm00021ab203540, Zm00021ab204680, Zm00021ab382940, Zm00021ab412040, Zm00021ab415460, Zm00021ab425320, Zm00021ab441890

Genes (16): Zm00021ab083160, Zm00021ab093880, Zm00021ab119360, Zm00021ab153930, Zm00021ab158580, Zm00021ab158690, Zm00021ab159970, Zm00021ab198490, Zm00021ab199360, Zm00021ab203540, Zm00021ab204680, Zm00021ab382940, Zm00021ab412040, Zm00021ab415460, Zm00021ab425320, Zm00021ab441890
